EMBL GEMs Clostridium hydrogeniformans DSM 21757, a genome-scale metabolic model of Clostridium hydrogeniformans DSM 21757: subsystems with one or two reactions
The model file names no subsystems; reactions are grouped by the subsystem or pathway that their identifiers have in BiGG, VMH, KEGG or MetaCyc, so a group may be only a fragment of its pathway.

PHAs Metabolism
1. 3 Hydroxyacyl ACPCoA Transacylase (3HAACOAT140)
   (R)-3-Hydroxytetradecanoyl-[acyl-carrier protein] + CoA ⇌ Acyl carrier protein + (R)-3-hydroxytetradecanoyl-coa  (cytosol)
2. 3R  3 Hydroxyacyl CoANADP oxidoreductase (RHACOAR140), EC 1.1.1.36
   3-Oxotetradecanoyl-CoA + H+ + NADPH ⇌ NADP+ + (R)-3-hydroxytetradecanoyl-coa  (cytosol)

Benzoate degradation
1. 3-oxoadipyl-CoA thiolase (3OXCOAT), EC 2.3.1.174
   CoA + 3-Oxoadipyl-CoA → Acetyl-CoA + Succinyl-CoA  (cytosol)
   Genes: WP_027632612.1

Lipids
1. Acetyl CoA C acyltransferase  decanoyl CoA (ACACT5r_1), EC 2.3.1.16
   Acetyl-CoA + Decanoyl CoA ⇌ 3-Oxododecanoyl-CoA + CoA  (cytosol)
2. Acyl CoA dehydrogenase  decanoyl CoA (ACOAD4_1), EC 1.1.1, 1.3.99.3
   NAD+ + Decanoyl CoA ⇌ Trans-Dec-2-enoyl-CoA + H+ + NADH  (cytosol)
   Genes: WP_027634596.1

Fatty Acid Degradation
1. Acyl-CoA dehydrogenase (butanoyl-CoA) (ACOAD1), EC 1.3.99.2
   Crotonoyl-CoA + H+ + NADH → Butanoyl-CoA + NAD+  (cytosol)
   Genes: WP_027634596.1
2. Acyl-CoA dehydrogenase (hexanoyl-CoA) (ACOAD2), EC 1.3.1.44
   H+ + Trans-Hex-2-enoyl-CoA + NADH → Hexanoyl-CoA (n-C6:0CoA) + NAD+  (cytosol)
   Genes: WP_027634596.1

Vitamins & Cofactor Biosynthesis
1. [acyl-carrier-protein] phosphodiesterase (ACPpds), EC 3.1.4.14
   Acyl carrier protein + H2O → Apoprotein + H+ + Pantetheine 4'-phosphate  (cytosol)
   Genes: WP_027632380.1 or WP_027632474.1

Vitamins and Cofactor Biosynthesis
1. Acyl Carrier Protein Synthase (ACPS), EC 3.6.1.-
   CoA + H2O → 2 H+ + Pantetheine 4'-phosphate + Adenosine 3',5'-bisphosphate  (cytosol)
   Genes: WP_027633799.1
2. 2C-methyl-D-erythritol 2,4 cyclodiphosphate dehydratase (MECDPDH4)
   2-C-methyl-D-erythritol 2,4-cyclodiphosphate + H+ + Ferredoxin (reduced form 4:2) → 1-hydroxy-2-methyl-2-(E)-butenyl 4-diphosphate + H2O + Ferredoxin (oxidized form 4:2)  (cytosol)
   Genes: WP_027634219.1

Pyruvate Met
1. Acylphosphatase (2) (ACYP_2), EC 3.6.1.7
   Acetyl phosphate + H2O → Acetate + H+ + Phosphate  (cytosol)
   Genes: WP_027632665.1

Thiamine metabolism
1. 4 amino 5 hydroxymethyl 2 methylpyrimidine synthetase (AHMMPS)
   5-amino-1-(5-phospho-D-ribosyl)imidazole + 2 H+ → 4-Amino-5-hydroxymethyl-2-methylpyrimidine + Glycolaldehyde + Phosphate  (cytosol)

IMP Biosynthesis
1. Phosphoribosylaminoimidazole carboxylase (AIRCr), EC 4.1.1.21
   5-amino-1-(5-phospho-D-ribosyl)imidazole + CO2 ⇌ 5-amino-1-(5-phospho-D-ribosyl)imidazole-4-carboxylate + H+  (cytosol)
   Genes: WP_027632962.1

TCA cycle
1. Pyruvate dehydrogenase (dihydrolipoamide dehydrogenase) reversible (PDHcr), EC 1.8.1.4
   NAD+ + Dihydrolipoamide → H+ + NADH + Lipoamide  (cytosol)
   Genes: WP_027631402.1
2. Oxoglutarate dehydrogenase (lipoamide) (AKGDa), EC 1.2.4.2
   2-Oxoglutarate + H+ + Lipoamide ⇌ CO2 + S Succinyldihydrolipoamide  (cytosol)

1 2 Propanediol Catabolism
1. Alcohol dehydrogenase Propanal (ALCD3ir), EC 1.1.1.202
   H+ + NADH + Propanal ⇌ NAD+ + 1-Propanol  (cytosol)
   Genes: WP_027632681.1

Tryptophan metabolism
1. Aldehyde dehydrogenase (indole-3-acetaldehyde, NAD) (ALDD20x), EC 1.2.1.3
   H2O + NAD+ + Indole 3 acetaldehyde → 2 H+ + NADH + Indole 3 acetate  (cytosol)
   Genes: WP_027634633.1
2. Tryptophan transaminase (TRPTA), EC 2.6.1.27
   2-Oxoglutarate + L-Tryptophan ⇌ L-Glutamate + Indolepyruvate  (cytosol)
   Genes: WP_027631703.1 or WP_027632137.1 or WP_027633775.1

Urea cycle/amino group metabolism
1. Arginase (ARGN), EC 3.5.3.1
   L-Arginine + H2O → Ornithine + Urea  (cytosol)
   Genes: WP_027633831.1

ARG transport
1. Arginine/ornithine antiporter (ARGORNt7)
   Ornithine [cytosol] + L-Arginine [extracellular space] ⇌ L-Arginine [cytosol] + Ornithine [extracellular space]
   Genes: WP_027634307.1

Alternate Carbon and Nitrogen source, Amines and Polyamines Metabolism
1. Betaine-aldehyde dehydrogenase (BETALDHy), EC 1.2.1.8
   Betaine aldehyde + H2O + NADP+ → Glycine betaine + 2 H+ + NADPH  (cytosol)
2. CHOLINE-SULFATASE-RXN (CHOLSH), EC 3.1.6.6
   H2O + Choline sulfate → Choline + H+ + Sulfate  (cytosol)
   Genes: WP_051623424.1

Oxidative Phosphorylation
1. Calcium transport via ABC system (CA2abc), EC 3.6.3.8
   ATP [cytosol] + H2O [cytosol] + Calcium [extracellular space] → ADP [cytosol] + Calcium [cytosol] + H+ [cytosol] + Phosphate [cytosol]
   Genes: WP_027632955.1
2. Thioredoxin reductase (NADPH) (TRDR), EC 1.8.1.9
   H+ + NADPH + Oxidized thioredoxin → NADP+ + Reduced thioredoxin  (cytosol)
   Genes: WP_027631598.1 or WP_027633213.1 or WP_051623523.1

Cellulose Metabolism
1. Cellobiose phosphorylase (CEPA), EC 2.4.1.20
   Phosphate + Cellobiose ⇌ D-Glucose 1-phosphate + D-Glucose  (cytosol)
   Genes: WP_027631672.1

Other Amino Acid Metabolism
1. Choline dehydrogenase (CHOLD), EC 1.1.1.1
   Choline + NAD+ → Betaine aldehyde + H+ + NADH  (cytosol)
   Genes: WP_027632682.1

cyanophycin metabolism
1. Cyanophycinase (CYPHYC)
   2 H2O + Cyanophycin (multi-Larginyl-poli [L--aspartic acid]) polimer (n+2) → L-Arginine + L-Aspartate + Cyanophycin (multi-Larginyl-poli [L--aspartic acid]) polimer (n)  (cytosol)
   Genes: WP_027632639.1
2. Cyanophycin sinthetase (CYPHYS)
   L-Arginine + L-Aspartate + 2 ATP + Cyanophycin (multi-Larginyl-poli [L--aspartic acid]) polimer (n) → 2 ADP + 2 H+ + 2 Phosphate + Cyanophycin (multi-Larginyl-poli [L--aspartic acid]) polimer (n+2)  (cytosol)
   Genes: WP_027632638.1

Glycerolipid metabolism
1. Dihydroxyacetone kinase (DHAK), EC 2.7.1.29
   ATP + Dihydroxyacetone → ADP + Dihydroxyacetone phosphate + H+  (cytosol)
   Genes: WP_027631584.1 or WP_027633643.1
2. D-Glyceraldehyde dehydrogenase (GLYALDDr), EC 1.2.1.3
   D-Glyceraldehyde + H2O + NAD+ → (R)-Glycerate + 2 H+ + NADH  (cytosol)
   Genes: WP_027634633.1

Folate biosynthesis
1. Dihydroneopterin aldolase (DHNPA_1)
   Dihydroneopterin → Glycolaldehyde + 2 Amino 4 hydroxy 6 hydroxymethyl 7 8 dihydropteridine  (cytosol)
   Genes: WP_027632367.1
2. Dihydropteroate synthase (DHPS)
   4-Aminobenzoate + 2 Amino 4 hydroxy 6 hydroxymethyl 7 8 dihydropteridine → Dihydropteroate + H2O  (cytosol)
   Genes: WP_034849432.1

Fatty acid synthesis
1. Fatty acid biosynthesis (n-C20:0) (FASC200ACP)
   3 H+ + Malonyl-[acyl-carrier protein] + 2 NADPH + Octadecanoyl-ACP (n-C18:0ACP) → Acyl carrier protein + CO2 + H2O + 2 NADP+ + Eicosanoyl-ACP (n-C20:0)  (cytosol)

Wood Ljungadhl Pathway
1. Formate Dehydrogenase(Ferredoxin dependent) (FDH7)
   CO2 + H+ + Ferredoxin (reduced form 4:2) → Formate + Ferredoxin (oxidized form 4:2)  (cytosol)
   Genes: WP_084315357.1

Phosphate and sulfur
1. FMN dependent monooxygenase  taurine (FDMO4_1)
   O2 + Taurine + Flavin mononucleotide reduced → FMN + H+ + H2O + Sulfite + Aminoacetaldehyde  (cytosol)

Glycolysis
1. GADktpp, EC 1.1.99.3
   FAD [cytosol] + D-Gluconate [periplasm] ⇌ FADH2 [cytosol] + 2-Dehydro-D-gluconate [periplasm]

Glycine, serine and threonine metabolism
1. Glycine-cleavage complex (GCCa), EC 1.4.4.2
   Glycine + H+ + Lipoylprotein → CO2 + S Aminomethyldihydrolipoylprotein  (cytosol)
   Genes: (WP_027631969.1 and WP_034849333.1) or (WP_027631402.1 and WP_027631403.1 and WP_027631404.1 and WP_027631405.1)

One carbon pool by folate
1. Glycine cleavage complex (GCCb), EC 2.1.2.10
   5,6,7,8-Tetrahydrofolate + S Aminomethyldihydrolipoylprotein → 5,10-Methylenetetrahydrofolate + Ammonium + Dihydrolipolprotein  (cytosol)
   Genes: WP_027631406.1

Putative Transporters
1. 4-aminobutyrate/glutamate antiport (GLUABUTt7)
   4-Aminobutanoate [cytosol] + L-Glutamate [extracellular space] ⇌ L-Glutamate [cytosol] + 4-Aminobutanoate [extracellular space]
   Genes: WP_027633573.1

Glyoxylate and dicarboxylate metabolism
1. Glycolate oxidase (GLYCTO1), EC 1.1.3.15
   Glycolate + O2 → Glyoxylate + Hydrogen peroxide  (cytosol)
   Genes: WP_027632214.1
2. Serine-glyoxilate aminotransferase (SPT_syn), EC 2.6.1.45
   Glyoxylate + L-Serine ⇌ Glycine + Hydroxypyruvate  (cytosol)

Purine metabolism
1. Gnnuc (GNNUC), EC 3.2.2.8
   Guanosine + H2O → Guanine + D-Ribose  (cytosol)
   Genes: WP_027631342.1

Nitrite metabolism
1. Hydroxylamine reductase (HAMR), EC 1.7.99.1
   2 H+ + NADH + Hydroxylamine → H2O + NAD+ + Ammonium  (cytosol)
   Genes: WP_027631930.1 or WP_027632590.1
2. NTRARz
   Nitrate + Reduced thioredoxin → H2O + Nitrite + Oxidized thioredoxin  (cytosol)
   Genes: WP_027632422.1

Fructose and mannose metabolism
1. Mannose 1 phosphate guanylyltransferase (MAN1PT), EC 2.7.7.13
   GTP + H+ + D-Mannose 1-phosphate → GDP-D-mannose + Diphosphate  (cytosol)
   Genes: WP_027632035.1 or WP_084315558.1

Photosynthesis
1. Mehler reaction (MEHLER), EC 1.6.3.2
   H+ + NADPH + 0.5 O2 → H2O + NADP+  (cytosol)
   Genes: WP_027632028.1

Sulfur metabolism
1. Metanesulfonate reductase  NADPH2 (MSULR), EC 1.8.2.2
   3 H2O + 3 NADP+ + Methanethiol ⇌ 4 H+ + Methanesulfonate + 3 NADPH  (cytosol)
2. Thiosulfate Reductase (TSULR3e), EC 2.8.1.3
   2 Reduced glutathione + Thiosulfate ⇌ Oxidized glutathione + Hydrogen sulfide + Sulfite  (cytosol)

Nicotinate and nicotinamide metabolism
1. NAPRTase (NAPRT), EC 2.4.2.11
   H+ + Nicotinate + 5-Phospho-alpha-D-ribose 1-diphosphate → Nicotinate D-ribonucleotide + Diphosphate  (cytosol)
   Genes: WP_027632327.1

Biomass and maintenance functions
1. Nucleoside-triphosphatase (ATP) (NTP1), EC 3.6.4.9
   ATP + H2O → ADP + H+ + Phosphate  (cytosol)
   Genes: WP_027632181.1 or WP_027632472.1 or WP_027633971.1 or WP_027634172.1 or WP_034849193.1 or WP_051623697.1
2. ATP maintenance requirement (ATPM), EC 3.6.1.15, 3.6.1.3, 3.6.1.5
   ATP + H2O → ADP + H+ + Phosphate  (cytosol)
   Genes: none (spontaneous)

Nitrate Reduction Pathway
1. Nitrite Reductase (hydroxylamine forming) (NTRIR5)
   5 H+ + Nitrite + 2 Ferredoxin (reduced form 4:2) → H2O + 2 Ferredoxin (oxidized form 4:2) + Hydroxylamine  (cytosol)
   Genes: WP_027633802.1 and WP_027633804.1 and WP_034849959.1

Aromatic Acid Breakdown
1. Phenylacetic acid transport via outer membrane porin (PACt1)
   Phenylacetic acid [extracellular space] ⇌ Phenylacetic acid [periplasm]
   Genes: WP_034849785.1

Propanoate metabolism
1. Propionyl-CoA carboxylase (PPCOAC), EC 6.4.1.3
   ATP + Bicarbonate + Propanoyl-CoA → ADP + H+ + (S)-Methylmalonyl-CoA + Phosphate  (cytosol)
   Genes: WP_027632577.1 or (WP_027632577.1 and WP_027632579.1)

Redox Metabolism
1. Peroxidase (multiple substrates) (PRDX), EC 1.11.1.7
   Hydrogen peroxide + Methanol → Formaldehyde + 2 H2O  (cytosol)
   Genes: WP_027634437.1

Alternate Carbon source
1. Raffinose hydrolase (RAFHpp), EC 3.2.1.26
   H2O + Raffinose → D-Fructose + Melibiose  (periplasm)

FUM transport
1. Succinate:fumarate antiporter (SUCFUMt)
   Succinate [cytosol] + Fumarate [extracellular space] ⇌ Fumarate [cytosol] + Succinate [extracellular space]
   Genes: WP_027633786.1

Cofactor and Prosthetic Group Metabolism
1. Hydrogen peroxide reductase (thioredoxin) (THIORDXi), EC 1.11.1.16
   Hydrogen peroxide + Reduced thioredoxin → 2 H2O + Oxidized thioredoxin  (cytosol)
   Genes: WP_027633214.1 and WP_084315461.1

Aminosugar metabolism
1. UDP-N-acetyl-D-glucosamine 2-epimerase (Hydrolysis) (UAG2EMA), EC 5.1.3.7
   H2O + UDP-N-acetyl-D-glucosamine → N-Acetyl-D-mannosamine + H+ + UDP  (cytosol)
   Genes: WP_027632613.1 or WP_027633909.1

Nucleotides and nucleic acids
1. Uricase (URIC), EC 1.7.3.3
   2 H2O + O2 + Urate → Allantoin + CO2 + Hydrogen peroxide  (cytosol)